Secondary Metabolites: Threonine Biosynthesis from Aspartate (SMP0458994)

Organism: Tannerella forsythia
Category: Metabolite Pathway / Metabolic
Propagated by homology from SMP0000992

Description:
The biosynthesis of threonine starts with L-aspartic acid being phosphorylated by an ATP driven Aspartate kinase resulting in an a release of an ADP and an L-aspartyl-4-phosphate. This compound interacts with a hydrogen ion through an NADPH driven aspartate semialdehyde dehydrogenase resulting in the release of a phosphate, an NADP and a L-aspartate-semialdehyde.The latter compound interacts with a hydrogen ion through a NADPH driven aspartate kinase / homoserine dehydrogenase resulting in the release of an NADP and a L-homoserine. L-homoserine is phosphorylated through an ATP driven homoserine kinase resulting in the release of an ADP, a hydrogen ion and a O-phosphohomoserine. The latter compound then interacts with a water molecule threonine synthase resulting in the release of a phosphate and an L-threonine.

Reactions among these elements:
1. L-Aspartate-semialdehyde + Pyruvic acid <=> 2 Water + L-2,3-Dihydrodipicolinate; catalyst: 4-hydroxy-tetrahydrodipicolinate synthase
2. L-Aspartate-semialdehyde + Hydrogen Ion + NADPH => NADP + L-Homoserine; catalyst: aspartate kinase / homoserine dehydrogenase
3. L-Aspartate-semialdehyde + Phosphate + NADP <= L-Aspartyl-4-phosphate + NADPH + Hydrogen Ion; catalyst: Aspartate-semialdehyde dehydrogenase

Proteins:
Aspartokinase; Aspartate-semialdehyde dehydrogenase; 4-diphosphocytidyl-2-C-methyl-D-erythritol kinase; 4-hydroxy-tetrahydrodipicolinate synthase

Genes in the diagram:
EII41_08490, asd, EII40_12660, CLI86_02250, ispE, dapA

Compounds and other labels in the diagram:
Adenosine diphosphate; Adenosine triphosphate; Aspartate; Hydrogen Ion; L-2,3-Dihydrodipicolinate; L-Aspartate-semialdehyde; L-Aspartic acid; L-Aspartyl-4-phosphate; L-Homoserine; L-Threonine; NADP; NADPH; O-Phosphohomoserine; Phosphate; Pyruvic acid; Water